Organism: Priestia aryabhattai. Proteins placed by automatic annotation (unreviewed entries).

Sub-pathway: L-cysteine from L-serine
Step 1 of 2: serine O-acetyltransferase (EC 2.3.1.30). Genes: HNP21_005685 (A0A7W3NGJ0)
  L-serine + acetyl-CoA = O-acetyl-L-serine + CoA [RHEA:24560]
Step 2 of 2: cysteine synthase (EC 2.5.1.47). Genes: HNP21_005998 (A0A2C5FXF3), HNP21_003186 (A0A7W3NBS1)
  O-acetyl-L-serine + hydrogen sulfide = L-cysteine + acetate [RHEA:14829]

Pathway: L-cysteine biosynthesis (amino-acid biosynthesis) in Priestia aryabhattai.
